Organism: Rattus norvegicus (translated from human by orthology)
Evidence: text mining, prediction, high-throughput screens or automatic expansion of pathway diagrams; not curated as such by hand

Text-mined or predicted regulation:
Erbb4 acts on [this gene product] [NetworKIN; PMID 17570479]
Igf1r (Insulin-like growth factor 1 receptor) acts on [this gene product] [NetworKIN; PMID 17570479]
Transcription factors without a cited paper, each regulates transcription of [this gene product]: A0A8I5ZMQ8, A6IHU9, Egr1, Esr1, Fos, Foxa1, Foxp1, Gata2, Gata3, Hnf4a, Mitf, Prdm14, Tfap2c [PAZAR, DoRothEA confidence D]; Cebpb, Nrf1 [ENCODE-proximal]; Cebpd, Creb3l1, Esr2, Mef2c, Zfx [ReMap, DoRothEA confidence D]; Ets1 [ARACNe-GTEx, PAZAR, DoRothEA confidence D]

Target: A6J3H1
Identifier: A6J3H1